Organism: Erigeron canadensis
Source: MapMan bin assignment (PLAZA 5.0)

Genes assigned to this bin (2):
- ECA234G3759
- ECA236G1741

MapMan bin: RNA processing > organelle machinery > pre-mRNA splicing > plastidial RNA splicing > group-II intron splicing > basal splicing factor (RH3)
Identifier: 16.11.4.1.1.5
Parent bin: RNA processing > organelle machinery > pre-mRNA splicing > plastidial RNA splicing > group-II intron splicing
